Enterobactin biosynthesis in Martinezella jaguaris

Class: Siderophore biosynthesis. Proteins placed by automatic annotation (unreviewed entries).

Member. Genes: CCGE525_36555 (A0A387GA51)
  apo-[peptidyl-carrier protein] + CoA = holo-[peptidyl-carrier protein] + adenosine 3',5'-bisphosphate + H(+) [RHEA:46228]
  apo-[aryl-carrier protein] + CoA = holo-[aryl-carrier protein] + adenosine 3',5'-bisphosphate + H(+) [RHEA:48404]
Member. Genes: CCGE525_37150 (A0A387G0E0)
  apo-[aryl-carrier protein] + CoA = holo-[aryl-carrier protein] + adenosine 3',5'-bisphosphate + H(+) [RHEA:48404]
  apo-[peptidyl-carrier protein] + CoA = holo-[peptidyl-carrier protein] + adenosine 3',5'-bisphosphate + H(+) [RHEA:46228]
